Glutathione biosynthesis in Candidatus Methylospira mobilis

Class: Sulfur metabolism. Proteins placed by automatic annotation (unreviewed entries).

Sub-pathway: glutathione from L-cysteine and L-glutamate
Step 1 of 2: glutamate--cysteine ligase (EC 6.3.2.2). Genes: gshA (F6R98_04315, A0A5Q0BTF4)
  L-cysteine + L-glutamate + ATP = gamma-L-glutamyl-L-cysteine + ADP + phosphate + H(+) [RHEA:13285]
Step 2 of 2: glutathione synthase (EC 6.3.2.3). Genes: gshB (F6R98_06725, A0A5Q0BJM1)
  gamma-L-glutamyl-L-cysteine + glycine + ATP = glutathione + ADP + phosphate + H(+) [RHEA:13557]
